Organism: Jiangella rhizosphaerae. Proteins placed by automatic annotation (unreviewed entries).

Sub-pathway: D-glyceraldehyde 3-phosphate and acetaldehyde from 2-deoxy-alpha-D-ribose 1-phosphate
Step 2 of 2: deoxyribose-phosphate aldolase (EC 4.1.2.4). Genes: deoC (DY240_21230, A0A418KLK4)
  2-deoxy-D-ribose 5-phosphate = D-glyceraldehyde 3-phosphate + acetaldehyde [RHEA:12821]

Pathway: 2-deoxy-D-ribose 1-phosphate degradation (carbohydrate degradation) in Jiangella rhizosphaerae.
